Betaine biosynthesis via choline pathway in Roseospira navarrensis

Class: Amine and polyamine biosynthesis. Proteins placed by automatic annotation (unreviewed entries).

Sub-pathway: betaine aldehyde from choline (cytochrome c reductase route)
Step 1 of 1: choline dehydrogenase (EC 1.1.99.1). Genes: betA (GHC57_09020, A0A7X1ZE54)
  choline + A = betaine aldehyde + AH2 [RHEA:17433]

Not placed at a step:
Other members. Genes: betI (GHC57_09030, A0A7X1ZDP7)
